Selenocysteinyl-tRNA(Sec) biosynthesis in Salisediminibacterium beveridgei

Class: Aminoacyl-tRNA biosynthesis. Proteins placed by automatic annotation (unreviewed entries).

Sub-pathway: L-seryl-tRNA(Sec) from L-serine and tRNA(Sec)
Step 1 of 1: serine--tRNA ligase (EC 6.1.1.11). Genes: serS (BBEV_3367, A0A1D7R085)
  tRNA(Sec) + L-serine + ATP = L-seryl-tRNA(Sec) + AMP + diphosphate + H(+) [RHEA:42580]
  tRNA(Ser) + L-serine + ATP = L-seryl-tRNA(Ser) + AMP + diphosphate + H(+) [RHEA:12292]

Sub-pathway: selenocysteinyl-tRNA(Sec) from L-seryl-tRNA(Sec) (bacterial route)
Step 1 of 1: L-seryl-tRNA(Sec) selenium transferase (EC 2.9.1.1). Genes: selA (BBEV_1710, A0A1D7QVM9)
  L-seryl-tRNA(Sec) + selenophosphate + H(+) = L-selenocysteinyl-tRNA(Sec) + phosphate [RHEA:22728]
